Pathway: Valine, leucine and isoleucine degradation - Encephalitozoon cuniculi
KEGG pathway ecu00280
Organism: Encephalitozoon cuniculi (Eukaryotes > Fungi > Fungi incertae sedis > Microsporidia)
Genes are placed on KEGG's reference pathway by orthology. The organism may not use every step.
Class: Metabolism > Amino acid metabolism

Reactions:
- 2-Methylacetoacetyl-CoA => Propanoyl-CoA + Acetyl-CoA. Propanoyl-CoA + Acetyl-CoA <=> CoA + 2-Methylacetoacetyl-CoA (R00927, EC 2.3.1.16). Catalysed by acetyl-CoA acyltransferase 1: ECU06_0940.
- Acetyl-CoA <=> Acetoacetyl-CoA. 2 Acetyl-CoA <=> CoA + Acetoacetyl-CoA (R00238, EC 2.3.1.16). Catalysed by acetyl-CoA acyltransferase 1: ECU06_0940.
- Acetyl-CoA + Acetoacetyl-CoA => (S)-3-Hydroxy-3-methylglutaryl-CoA. (S)-3-Hydroxy-3-methylglutaryl-CoA + CoA <=> Acetyl-CoA + H2O + Acetoacetyl-CoA (R01978, EC 2.3.3.10). Catalysed by hydroxymethylglutaryl-CoA synthase: ECU10_0510.
